Organism: Echinochloa crus-galli

Inferred computationally, by protein orthology, from the curated rice pathway; names of forms and residue numbers follow that pathway's proteins.

Steps (the source gives no order; links and order are inferred where one step's product is used by another):

(1) conversion of active PHYA into inactive PHYA
Reaction: Homologues of PrA (active) -> Homologues of PrA (inactive)
Takes place in: cytosol
Where:
  Homologues of PrA = any of scaffold3.1324, scaffold35.377, scaffold20.795
Next: step 3, step 2

(2) conversion of inactive PHYA into active PHYA
Reaction: Homologues of PrA (inactive) -> Homologues of PrA (active)
Takes place in: cytosol
Next: step 3, step 1

(3) translocation of PHYA from cytosol to nucleoplasm
Reaction: Homologues of PrA [cytosol] -> Homologues of PfrA [nucleoplasm]
Where:
  Homologues of PfrA = any of scaffold3.1324, scaffold35.377, scaffold20.795
Next: step 4

(4) Formation of PIF3:PhyA complex unde red light
Reaction: Homologues of PIF3 + Homologues of PfrA -> PIF3:PHYA
Takes place in: nucleoplasm
Where:
  Homologues of PIF3 = any of scaffold109.358, scaffold54.109, scaffold150.93
  PIF3:PHYA = complex of Homologues of PIF3, Homologues of PfrA
Next: step 10

(5) Expression of ELF3
Outputs: Homologues of ELF3
Takes place in: nucleoplasm
Where:
  Homologues of ELF3 = any of scaffold46.162, scaffold11.129, scaffold86.57
Next: step 7, step 6

(6) Expression of PRR95
Outputs: Homologues of PRR95
Takes place in: nucleoplasm
Inhibitors (-): Homologues of ELF3
Where:
  Homologues of PRR95 = any of scaffold16.524, scaffold29.27, scaffold27.373
Next: step 10

(7) Binding of COP1 to ELF3
Reaction: Homologues of COP1 + Homologues of ELF3 -> COP1:ELF3
Takes place in: nucleoplasm
Where:
  Homologues of COP1 = any of scaffold174.259, scaffold223.88, scaffold118.373
  COP1:ELF3 = complex of Homologues of COP1, Homologues of ELF3
Next: step 8

(8) ubiquitin mediated degradation of GI protein
Inputs: Homologues of OsGI
Takes place in: nucleoplasm
Inhibitors (-): COP1:ELF3
Where:
  Homologues of OsGI = any of scaffold4.28, scaffold63.213, scaffold36.388

(9) Expression of PRR37/73
Outputs: Homologues of PRR73 + Homologues of PRR37
Takes place in: nucleoplasm
Where:
  Homologues of PRR73 = any of scaffold140.88, scaffold22.170
  Homologues of PRR37 = any of scaffold2.4, scaffold1.1842
Next: step 10

(10) Expression of CCA1
Outputs: Homologues of CCA1
Takes place in: nucleoplasm
Activators (+): CK2 alpha:CK2 beta | PIF3:PHYA
Inhibitors (-): Homologues of PRR73 | Homologues of PRR59 | Homologues of PRR95 | Homologues of PRR37 | Homologues of CHE
Where:
  Homologues of CCA1 = any of scaffold18.209, scaffold177.60, scaffold129.215
  CK2 alpha:CK2 beta = complex of CK2 beta, Homologues of CK2 alpha
  CK2 beta = any of scaffold5.731, Homologues of CK2 beta
  Homologues of CK2 beta = any of scaffold27.18, scaffold239.12
  Homologues of CK2 alpha = any of scaffold3.1034, scaffold32.633, scaffold35.17
  Homologues of PRR59 = any of scaffold50.345, scaffold124.151, scaffold14.547
  Homologues of CHE = any of scaffold20.42, scaffold262.130, scaffold272.32
Next: step 12, step 11

(11) Phosphorylation of CCA1
Reaction: Homologues of CCA1 + ATP -> ADP + phosphorylated Homologues of CCA1
Takes place in: nucleoplasm
Enzyme or catalyst: CK2 alpha:CK2 beta, protein serine/threonine kinase activity (EC 2.7.11.-)
Next: step 12

(12) Expression of PRR1/TOC1
Outputs: Homologues of TOC1
Takes place in: nucleoplasm
Activators (+): Homologues of OsGI
Inhibitors (-): Homologues of CCA1
Where:
  Homologues of TOC1 = any of scaffold194.248, scaffold17.221, scaffold162.134
Next: step 13, step 22

(13) Expression of CHE
Outputs: Homologues of CHE
Takes place in: nucleoplasm
Inhibitors (-): Homologues of TOC1
Next: step 10

(14) conversion of active PHYB into inactive PHYB
Reaction: Homologues of PrB (active) -> Homologues of PrB (inactive)
Takes place in: cytosol
Activators (+): Far-red light
Where:
  Homologues of PrB = any of scaffold247.74, scaffold74.170, scaffold22.350, scaffold74.165
  Far-red light = photon
Next: step 16, step 15

(15) conversion of inactive PHYB into active PHYB
Reaction: Homologues of PrB (inactive) -> Homologues of PrB (active)
Takes place in: cytosol
Activators (+): Red light
Inhibitors (-): Homologues of ELF3
Where:
  Red light = photon
Next: step 16, step 14

(16) translocation of PHYB from cytosol to nucleoplasm
Reaction: Homologues of PrB [cytosol] -> Homologues of PfrB [nucleoplasm]
Where:
  Homologues of PfrB = any of scaffold247.74, scaffold74.170, scaffold22.350, scaffold74.165
Next: step 17

(17) Formation of PIF3:PhyB complex under red light
Reaction: Homologues of PIF3 + Homologues of PfrB -> PIF3:PHYB
Takes place in: nucleoplasm
Where:
  PIF3:PHYB = complex of Homologues of PIF3, Homologues of PfrB

(18) Activation of CRY
Outputs: CRY
Takes place in: nucleoplasm
Activators (+): Blue light
Where:
  CRY = any of Homologues of CRY1, scaffold236.10
  Homologues of CRY1 = any of scaffold5.123, scaffold17.544, scaffold122.207
  Blue light = photon
Next: step 19

(19) Formation of COP1:SPA1 complex
Reaction: Homologues of COP1 + Homologues of SPA1 -> COP1:SPA1
Takes place in: nucleoplasm
Inhibitors (-): CRY
Where:
  Homologues of SPA1 = any of scaffold40.94, scaffold1.216, scaffold13.864
  COP1:SPA1 = complex of Homologues of COP1, Homologues of SPA1
Next: step 20

(20) ubiquitin mediated degradation of HY5
Inputs: scaffold6.210
Takes place in: nucleoplasm
Inhibitors (-): COP1:SPA1

(21) Stabilization of ZTL
Reaction: Homologues of ZTL + Homologues of OsGI -> ZTL:GI
Takes place in: nucleoplasm
Enzyme or catalyst: Homologues of ZTL, blue light photoreceptor activity
Where:
  Homologues of ZTL = any of scaffold60.279, scaffold296.119, scaffold9.782
  ZTL:GI = complex of Homologues of ZTL, Homologues of OsGI
Next: step 22

(22) ubiquitin mediated degradation of TOC1
Inputs: Homologues of TOC1
Takes place in: nucleoplasm
Inhibitors (-): ZTL:GI

(23) Formation of FKF1:GI complex under blue light
Reaction: Homologues of FKF1 + Homologues of OsGI -> FKF1:GI
Takes place in: nucleoplasm
Enzyme or catalyst: Homologues of FKF1, blue light photoreceptor activity
Where:
  Homologues of FKF1 = any of scaffold178.128, scaffold7.425, scaffold68.287
  FKF1:GI = complex of Homologues of FKF1, Homologues of OsGI

Genes (58): scaffold1.1842, scaffold1.216, scaffold109.358, scaffold11.129, scaffold118.373, scaffold122.207, scaffold124.151, scaffold129.215, scaffold13.864, scaffold14.547, scaffold140.88, scaffold150.93, scaffold16.524, scaffold162.134, scaffold17.221, scaffold17.544, scaffold174.259, scaffold177.60, scaffold178.128, scaffold18.209, scaffold194.248, scaffold2.4, scaffold20.42, scaffold20.795, scaffold22.170, scaffold22.350, scaffold223.88, scaffold236.10, scaffold239.12, scaffold247.74, scaffold262.130, scaffold27.18, scaffold27.373, scaffold272.32, scaffold29.27, scaffold296.119, scaffold3.1034, scaffold3.1324, scaffold32.633, scaffold35.17, scaffold35.377, scaffold36.388, scaffold4.28, scaffold40.94, scaffold46.162, scaffold5.123, scaffold5.731, scaffold50.345, scaffold54.109, scaffold6.210, scaffold60.279, scaffold63.213, scaffold68.287, scaffold7.425, scaffold74.165, scaffold74.170, scaffold86.57, scaffold9.782

Name of the pathway: Circadian rhythm
Plant Reactome R-ECG-8933811; GO: circadian rhythm (GO:0007623)